AGORA2 Escherichia coli FDAARGOS 170: genome-scale metabolic model of Escherichia coli FDAARGOS 170 (version 2.01)
AGORA2 reconstructs the metabolism of human-associated microbes: drafts from KBase/ModelSEED refined with the DEMETER pipeline (Heinken et al. 2023, PMID 36658342).

The model has 1896 reactions, 1525 metabolites and 850 genes. Metabolites by compartment: cytosol 1115, extracellular space 205, periplasm 205.

Subsystems (reactions, genes):
- Transport, periplasmatic: 448, 0
- Exchange/demand reaction: 221, 102
- Glycerophospholipid metabolism: 189, 30
- Fatty acid synthesis: 128, 11
- Nucleotide interconversion: 69, 48
- Glycolysis/gluconeogenesis: 35, 47
- Cell wall biosynthesis: 35, 21
- Arginine and proline metabolism: 33, 30
- Reactions with no subsystem: 31, 13
- Lipopolysaccharide biosynthesis: 30, 21
- Ubiquinone and other terpenoid-quinone biosynthesis: 28, 15
- Pentose phosphate pathway: 28, 28
- Valine, leucine, and isoleucine metabolism: 26, 21
- Pyruvate metabolism: 25, 45
- Citric acid cycle: 24, 31
- Pyrimidine synthesis: 23, 18
- Glycine, serine, alanine, and threonine metabolism: 22, 24
- Folate metabolism: 21, 17
- Starch and sucrose metabolism: 20, 14
- Methionine and cysteine metabolism: 19, 17
- Vitamin B12 metabolism: 18, 7
- Peptide metabolism: 18, 8
- NAD metabolism: 18, 19
- Fructose and mannose metabolism: 18, 20
- Glyoxylate and dicarboxylate metabolism: 18, 28
- Pentose and glucuronate interconversions: 16, 18
- Terpenoid backbone biosynthesis: 16, 9
- Purine catabolism: 15, 20
- Lysine metabolism: 15, 8
- Phenylalanine metabolism: 15, 16
- Vitamin B6 metabolism: 13, 12
- Aminosugar metabolism: 13, 15
- Purine synthesis: 13, 12
- Vitamin B2 metabolism: 13, 15
- Histidine metabolism: 12, 11
- Pyrimidine catabolism: 12, 10
- Propanoate metabolism: 11, 14
- Tryptophan metabolism: 11, 9
- CoA synthesis: 11, 10
- Galactose metabolism: 11, 14
- Fatty acid oxidation: 10, 9
- Thiamine metabolism: 10, 9
- Alanine and aspartate metabolism: 10, 10
- Butanoate metabolism: 9, 11
- Glutamate metabolism: 9, 12
- Heme synthesis: 9, 8
- Glutathione metabolism: 8, 14
- Urea cycle: 7, 8
- Biotin metabolism: 7, 9
- Sulfur metabolism: 7, 9
- Ascorbate and aldarate metabolism: 6, 8
- Unassigned: 5, 4
- Tyrosine metabolism: 4, 5
- Beta-alanine metabolism: 4, 4
- Nucleotide salvage pathway: 4, 4
- Others: 4, 4
- Cholesterol metabolism: 4, 3
- Bile acid metabolism: 3, 0
- Tetrahydrobiopterin metabolism: 3, 2
- Plant polysaccharide degradation: 3, 1
- Inositol phosphate metabolism: 3, 1
- Nitrogen metabolism: 3, 2
- ROS detoxification: 3, 6
- Aminobenzoate degradation: 2, 2
- Biosynthesis of siderophore group nonribosomal peptides: 2, 3
- Nucleotide sugar metabolism: 2, 3
- tRNA Charging: 2, 2
- Drug metabolism: 2, 0
- Carbon fixation pathways in prokaryotes: 1, 2
- Benzoate degradation: 1, 0
- Transport, extracellular: 1, 0
- Miscellaneous: 1, 1
- Squalene and cholesterol synthesis: 1, 1
- Oxidative phosphorylation: 1, 1
- Lipoate metabolism: 1, 2
- Selenoamino acid metabolism: 1, 1
- Naphthalene degradation: 1, 4